Organism: Betta splendens. Proteins placed by automatic annotation (unreviewed entries).

Member: trimethyllysine dioxygenase (EC 1.14.11.8). Genes: tmlhe (A0A6P7PFB8)
  N(6),N(6),N(6)-trimethyl-L-lysine + 2-oxoglutarate + O2 = (3S)-3-hydroxy-N(6),N(6),N(6)-trimethyl-L-lysine + succinate + CO2 [RHEA:14181]
Member: gamma-butyrobetaine dioxygenase (EC 1.14.11.1). Genes: bbox1 (A0A6P7LZH0)
  4-(trimethylamino)butanoate + 2-oxoglutarate + O2 = carnitine + succinate + CO2 [RHEA:24028]

Pathway: carnitine biosynthesis (amine and polyamine biosynthesis) in Betta splendens.
